# Pyruvate metabolism - Neorhizobium sp. SOG26
KEGG pathway neo00620
Organism: Neorhizobium sp. SOG26 (Prokaryotes > Bacteria > Alphaproteobacteria > Neorhizobium)
Derived from the reference map by orthology, which does not show that the pathway is active here.
Class: Metabolism > Carbohydrate metabolism

Pyruvate oxidation, pyruvate => acetyl-CoA (module M00307, complete in this genome):
1) Pyruvate + Thiamin diphosphate => 2-(alpha-Hydroxyethyl)thiamine diphosphate. Pyruvate + Thiamin diphosphate <=> 2-(alpha-Hydroxyethyl)thiamine diphosphate + CO2 (R00014, EC 1.2.4.1). Catalysed by pyruvate dehydrogenase E1 component subunit alpha: pdhA (CYG48_08080); pyruvate dehydrogenase E1 component subunit beta: CYG48_08075.
2) 2-(alpha-Hydroxyethyl)thiamine diphosphate + Enzyme N6-(lipoyl)lysine <=> [Dihydrolipoyllysine-residue acetyltransferase] S-acetyldihydrolipoyllysine + Thiamin diphosphate (R03270, EC 1.2.4.1). Catalysed by pyruvate dehydrogenase E1 component subunit alpha: pdhA; pyruvate dehydrogenase E1 component subunit beta: CYG48_08075.
3) [Dihydrolipoyllysine-residue acetyltransferase] S-acetyldihydrolipoyllysine <=> Acetyl-CoA + Enzyme N6-(dihydrolipoyl)lysine. Acetyl-CoA + Enzyme N6-(dihydrolipoyl)lysine <=> CoA + [Dihydrolipoyllysine-residue acetyltransferase] S-acetyldihydrolipoyllysine (R02569, EC 2.3.1.12). Catalysed by pyruvate dehydrogenase E2 component (dihydrolipoyllysine-residue acetyltransferase): CYG48_08070.
- Alternative to steps 1-3: Pyruvate => Acetyl-CoA. Pyruvate + CoA + NAD+ <=> Acetyl-CoA + CO2 + NADH + H+ (R00209, EC 1.2.1.104). Catalysed by pyruvate dehydrogenase E1 component subunit alpha: pdhA; pyruvate dehydrogenase E1 component subunit beta: CYG48_08075; dihydrolipoyl dehydrogenase: lpdA (CYG48_08060), lpdA (CYG48_10375), CYG48_13590; pyruvate dehydrogenase E2 component (dihydrolipoyllysine-residue acetyltransferase): CYG48_08070.
4) Enzyme N6-(dihydrolipoyl)lysine <=> Enzyme N6-(lipoyl)lysine. Enzyme N6-(dihydrolipoyl)lysine + NAD+ <=> Enzyme N6-(lipoyl)lysine + NADH + H+ (R07618, EC 1.8.1.4). Catalysed by dihydrolipoyl dehydrogenase: lpdA, CYG48_13590.

CAM (Crassulacean acid metabolism), light (module M00169, complete in this genome):
1) (S)-Malate <=> Pyruvate + CO2. (S)-Malate + NADP+ <=> Pyruvate + CO2 + NADPH + H+ (R00216, EC 1.1.1.40). Catalysed by malate dehydrogenase (oxaloacetate-decarboxylating)(NADP+): CYG48_00120, CYG48_07355.
2) Pyruvate <=> Phosphoenolpyruvate. ATP + Pyruvate + Orthophosphate <=> AMP + Phosphoenolpyruvate + Diphosphate (R00206, EC 2.7.9.1). Catalysed by pyruvate, orthophosphate dikinase: CYG48_02340.

Further reactions:
- Oxaloacetate <=> (S)-Malate. (S)-Malate + NAD+ <=> Oxaloacetate + NADH + H+ (R00342, EC 1.1.1.37). Catalysed by malate dehydrogenase: mdh (CYG48_13635).
- Phosphoenolpyruvate => Pyruvate. ATP + Pyruvate <=> ADP + Phosphoenolpyruvate (R00200, EC 2.7.1.40). Catalysed by pyruvate kinase: pyk (CYG48_10895).
- Acetate <=> Acetyl adenylate. ATP + Acetate <=> Diphosphate + Acetyl adenylate (R00316, EC 6.2.1.1). Catalysed by acetyl-CoA synthetase: CYG48_12655, acs (CYG48_14950).
- Acetyl adenylate <=> Acetyl-CoA. Acetyl adenylate + CoA <=> AMP + Acetyl-CoA (R00236, EC 6.2.1.1). Catalysed by acetyl-CoA synthetase: CYG48_12655, acs.
- Acetyl-CoA => Acetoacetyl-CoA. 2 Acetyl-CoA <=> CoA + Acetoacetyl-CoA (R00238, EC 2.3.1.9). Catalysed by acetyl-CoA C-acetyltransferase: CYG48_00685, CYG48_14165, CYG48_14305.
- Acetyl-CoA => (S)-Malate. (S)-Malate + CoA <=> Acetyl-CoA + H2O + Glyoxylate (R00472, EC 2.3.3.9). Catalysed by malate synthase: CYG48_15275.
- Pyruvate => Oxaloacetate. ATP + Pyruvate + HCO3- <=> ADP + Orthophosphate + Oxaloacetate (R00344, EC 6.4.1.1). Catalysed by pyruvate carboxylase: pyc (CYG48_14215).
- Pyruvate => Acetate. Pyruvate + Ubiquinone + H2O <=> Acetate + Ubiquinol + CO2 (R03145, EC 1.2.5.1). Catalysed by pyruvate dehydrogenase (quinone): CYG48_18165.
- Acetyl-CoA => Malonyl-CoA. ATP + Acetyl-CoA + HCO3- <=> ADP + Orthophosphate + Malonyl-CoA (R00742, EC 6.4.1.2). Catalysed by acetyl-CoA carboxylase, biotin carboxylase subunit: accC (CYG48_04740); acetyl-CoA carboxylase carboxyl transferase subunit alpha: CYG48_13120; acetyl-CoA carboxylase carboxyl transferase subunit beta: CYG48_15125; acetyl-CoA carboxylase biotin carboxyl carrier protein: CYG48_04745.
- Acetyl-CoA => alpha-Isopropylmalate. alpha-Isopropylmalate + CoA <=> Acetyl-CoA + 3-Methyl-2-oxobutanoic acid + H2O (R01213, EC 2.3.3.13). Catalysed by 2-isopropylmalate synthase: CYG48_03640, leuA (CYG48_09470).
- (R)-Lactate => Pyruvate. (R)-Lactate + 2 Ferricytochrome c <=> Pyruvate + 2 Ferrocytochrome c + 2 H+ (R00197, EC 1.1.2.4). Catalysed by D-lactate dehydrogenase (cytochrome): CYG48_08280.
- Oxaloacetate <=> Phosphoenolpyruvate. ATP + Oxaloacetate <=> ADP + Phosphoenolpyruvate + CO2 (R00341, EC 4.1.1.49). Catalysed by phosphoenolpyruvate carboxykinase (ATP): CYG48_15195.
- Phosphoenolpyruvate => Pyruvate. Nucleoside triphosphate + Pyruvate <=> NDP + Phosphoenolpyruvate (R02320, EC 2.7.1.40). Catalysed by pyruvate kinase: pyk.
- (S)-Malate <=> Fumarate. (S)-Malate <=> Fumarate + H2O (R01082, EC 4.2.1.2). Catalysed by fumarate hydratase, class II: fumC (CYG48_08140).
- (S)-Lactate => Pyruvate. (S)-Lactate + 2 Ferricytochrome c <=> Pyruvate + 2 Ferrocytochrome c + 2 H+ (R00196, EC 1.1.2.3). Catalysed by L-lactate dehydrogenase (cytochrome): lldD (CYG48_09830).
- Acetaldehyde <=> Acetate. Acetaldehyde + NAD+ + H2O <=> Acetate + NADH + H+ (R00710, EC 1.2.1.3). Catalysed by aldehyde dehydrogenase (NAD+): CYG48_19160.
- Ethanol <=> Acetaldehyde. Ethanol + NAD+ <=> Acetaldehyde + NADH + H+ (R00754, EC 1.1.1.1). Catalysed by alcohol dehydrogenase: CYG48_12450; S-(hydroxymethyl)glutathione dehydrogenase / alcohol dehydrogenase: CYG48_07870.
- (R)-S-Lactoylglutathione => (R)-Lactate. (R)-S-Lactoylglutathione + H2O <=> Glutathione + (R)-Lactate (R01736, EC 3.1.2.6). Catalysed by hydroxyacylglutathione hydrolase: CYG48_09190, gloB (CYG48_13040).
- (R)-Lactaldehyde <=> Methylglyoxal. (R)-Lactaldehyde + NAD+ <=> Methylglyoxal + NADH + H+ (R02527, EC 1.1.1.79). Catalysed by glyoxylate/hydroxypyruvate reductase: CYG48_16025.
- (R)-S-Lactoylglutathione <=> Methylglyoxal. (R)-S-Lactoylglutathione <=> Glutathione + Methylglyoxal (R02530, EC 4.4.1.5). Catalysed by lactoylglutathione lyase: CYG48_06225, CYG48_10335.

Modules complete in this genome:
- Pyruvate oxidation, pyruvate => acetyl-CoA (M00307)
- CAM (Crassulacean acid metabolism), light (M00169)
